One subsystem of EMBL GEMs Halobacillus halophilus DSM 2266 type strain DSM 2266, a genome-scale metabolic model of Halobacillus halophilus DSM 2266 type strain DSM 2266: 45 reactions and 23 genes.
The model file names no subsystems; reactions are grouped by the subsystem or pathway that their identifiers have in BiGG, VMH, KEGG or MetaCyc, so a group may be only a fragment of its pathway.

1. Acyl-CoA dehydrogenase (butanoyl-CoA), EC 1.3.99.3
   Butanoyl-CoA + FAD <-> Crotonoyl-CoA + FADH2  (cytosol)
   Genes: WP_014641801.1 or WP_014641819.1 or WP_014644257.1

2. 3-hydroxyacyl-CoA dehydratase (3-hydroxybutanoyl-CoA), EC 4.2.1.55
   (S)-3-Hydroxybutanoyl-CoA <-> Crotonoyl-CoA + H2O  (cytosol)
   Genes: WP_014642074.1 or WP_014642449.1 or WP_014643102.1

3. Acyl-CoA dehydrogenase (hexanoyl-CoA), EC 1.3.99.3
   FAD + Hexanoyl-CoA (n-C6:0CoA) <-> FADH2 + Trans-Hex-2-enoyl-CoA  (cytosol)
   Genes: WP_014641801.1 or WP_014641819.1 or WP_014644257.1

4. 3-hydroxyacyl-CoA dehydratase (3-hydroxyhexanoyl-CoA), EC 4.2.1.74
   (S)-3-Hydroxyhexanoyl-CoA <-> H2O + Trans-Hex-2-enoyl-CoA  (cytosol)
   Genes: WP_014642074.1 or WP_014642449.1 or WP_014643102.1 or WP_014643404.1 or WP_014643952.1

5. Acyl-CoA dehydrogenase (octanoyl-CoA), EC 1.3.99.3
   FAD + Octanoyl-CoA (n-C8:0CoA) <-> FADH2 + Trans-Oct-2-enoyl-CoA  (cytosol)
   Genes: WP_014641801.1 or WP_014641819.1 or WP_014644257.1

6. 3-hydroxyacyl-CoA dehydratase (3-hydroxyoctanoyl-CoA), EC 4.2.1.74
   (S)-3-Hydroxyoctanoyl-CoA <-> H2O + Trans-Oct-2-enoyl-CoA  (cytosol)
   Genes: WP_014642074.1 or WP_014642449.1 or WP_014643102.1 or WP_014643404.1 or WP_014643952.1

7. Acyl-CoA dehydrogenase (dodecanoyl-CoA), EC 1.3.99.3
   Dodecanoyl-CoA (n-C12:0CoA) + FAD -> Trans-Dodec-2-enoyl-CoA + FADH2  (cytosol)
   Genes: WP_014641801.1 or WP_014641819.1 or WP_014644257.1

8. 3-hydroxyacyl-CoA dehydratase (3-hydroxydodecanoyl-CoA), EC 4.2.1.74
   (S)-3-Hydroxydodecanoyl-CoA <-> Trans-Dodec-2-enoyl-CoA + H2O  (cytosol)
   Genes: WP_014642074.1 or WP_014642449.1 or WP_014643102.1

9. Acyl-CoA dehydrogenase (tetradecanoyl-CoA), EC 1.3.99.3
   FAD + Tetradecanoyl-CoA (n-C14:0CoA) <-> FADH2 + Trans-Tetradec-2-enoyl-CoA  (cytosol)
   Genes: WP_014641801.1 or WP_014641819.1 or WP_014644257.1

10. 3-cis-2-trans-enoyl-CoA isomerase, EC 5.3.3.8
   Tetradecenoyl-CoA (n-C14:1CoA) <-> Trans-Tetradec-2-enoyl-CoA  (cytosol)
   Genes: WP_014642074.1 or WP_014642449.1 or WP_014643102.1 or WP_014644682.1

11. 3-hydroxyacyl-CoA dehydratase (3-hydroxytetradecanoyl-CoA), EC 4.2.1.74
   (S)-3-Hydroxytetradecanoyl-CoA <-> H2O + Trans-Tetradec-2-enoyl-CoA  (cytosol)
   Genes: WP_014642074.1 or WP_014642449.1 or WP_014643102.1 or WP_014643404.1 or WP_014643952.1

12. Acyl-CoA dehydrogenase (octadecanoyl-CoA)
   FAD + Stearoyl-CoA (n-C18:0CoA) <-> FADH2 + Trans-Octadec-2-enoyl-CoA  (cytosol)
   Genes: WP_014641801.1 or WP_014641819.1 or WP_014644257.1

13. 3-cis-2-trans-enoyl-CoA isomerase, EC 5.3.3.8
   Octadecenoyl-CoA (n-C18:1CoA) <-> Trans-Octadec-2-enoyl-CoA  (cytosol)
   Genes: WP_014642074.1 or WP_014642449.1 or WP_014643102.1 or WP_014644682.1

14. 3-hydroxyacyl-CoA dehydratase (3-hydroxyoctadecanoyl-CoA), EC 4.2.1.134
   (S)-3-Hydroxyoctadecanoyl-CoA <-> H2O + Trans-Octadec-2-enoyl-CoA  (cytosol)
   Genes: WP_014642074.1 or WP_014642449.1 or WP_014643102.1

15. 3-cis-2-trans-enoyl-CoA isomerase, EC 5.3.3.8
   Hexadecenoyl-CoA (n-C16:1CoA) <-> Trans-Hexadec-2-enoyl-CoA  (cytosol)
   Genes: WP_014642074.1 or WP_014642449.1 or WP_014643102.1 or WP_014644682.1

16. Acyl-CoA dehydrogenase (hexadecanoyl-CoA), EC 1.3.99.3
   FAD + Palmitoyl-CoA (n-C16:0CoA) <-> FADH2 + Trans-Hexadec-2-enoyl-CoA  (cytosol)
   Genes: WP_014641801.1 or WP_014641819.1 or WP_014644257.1

17. 3-hydroxyacyl-CoA dehydratase (3-hydroxyhexadecanoyl-CoA), EC 4.2.1.74
   (S)-3-Hydroxyhexadecanoyl-CoA <-> H2O + Trans-Hexadec-2-enoyl-CoA  (cytosol)
   Genes: WP_014642074.1 or WP_014642449.1 or WP_014643102.1 or WP_014643404.1 or WP_014643952.1

18. Acetyl-CoA C-acetyltransferase, EC 2.3.1.9
   2 Acetyl-CoA <-> Acetoacetyl-CoA + CoA  (cytosol)
   Genes: WP_014641820.1 or WP_014642297.1 or WP_014644865.1

19. 3-hydroxyacyl-CoA dehydrogenase (acetoacetyl-CoA), EC 1.1.1.35
   Acetoacetyl-CoA + H+ + NADH <-> (S)-3-Hydroxybutanoyl-CoA + NAD+  (cytosol)
   Genes: WP_014642069.1

20. 3-hydroxyacyl-CoA dehydrogenase (acetoacetyl-CoA), EC 1.1.1.35
   (S)-3-Hydroxybutanoyl-CoA + NAD+ -> Acetoacetyl-CoA + H+ + NADH  (cytosol)
   Genes: WP_014644682.1 or WP_014645157.1

21. Acetyl-CoA C-acyltransferase (butanoyl-CoA) (r), EC 2.3.1.9
   Acetyl-CoA + Butanoyl-CoA <-> 3-Oxohexanoyl-CoA + CoA  (cytosol)
   Genes: WP_014641820.1 or WP_014642297.1 or WP_014644175.1

22. 3-hydroxyacyl-CoA dehydrogenase (3-oxohexanoyl-CoA), EC 1.1.1.35
   3-Oxohexanoyl-CoA + H+ + NADH <-> (S)-3-Hydroxyhexanoyl-CoA + NAD+  (cytosol)
   Genes: WP_014642069.1 or WP_014644176.1

23. 3-hydroxyacyl-CoA dehydrogenase (3-oxohexanoyl-CoA), EC 1.1.1.35
   (S)-3-Hydroxyhexanoyl-CoA + NAD+ -> 3-Oxohexanoyl-CoA + H+ + NADH  (cytosol)
   Genes: WP_014644682.1 or WP_014645157.1

24. Acetyl-CoA C-acyltransferase (hexanoyl-CoA) (r), EC 2.3.1.9
   Acetyl-CoA + Hexanoyl-CoA (n-C6:0CoA) <-> 3-Oxooctanoyl-CoA + CoA  (cytosol)
   Genes: WP_014642297.1 or WP_014644175.1

25. 3-hydroxyacyl-CoA dehydrogenase (3-oxooctanoyl-CoA), EC 1.1.1.35
   3-Oxooctanoyl-CoA + H+ + NADH <-> (S)-3-Hydroxyoctanoyl-CoA + NAD+  (cytosol)
   Genes: WP_014642069.1 or WP_014644176.1

26. 3-hydroxyacyl-CoA dehydrogenase (3-oxooctanoyl-CoA), EC 1.1.1.35
   (S)-3-Hydroxyoctanoyl-CoA + NAD+ -> 3-Oxooctanoyl-CoA + H+ + NADH  (cytosol)
   Genes: WP_014644682.1 or WP_014645157.1

27. Acetyl-CoA C-acyltransferase (octanoyl-CoA) (r), EC 2.3.1.9
   Acetyl-CoA + Octanoyl-CoA (n-C8:0CoA) <-> 3-Oxodecanoyl-CoA + CoA  (cytosol)
   Genes: WP_014642297.1 or WP_014644175.1

28. 3-hydroxyacyl-CoA dehydrogenase (3-oxodecanoyl-CoA), EC 1.1.1.35
   3-Oxodecanoyl-CoA + H+ + NADH <-> (S)-3-Hydroxydecanoyl-CoA + NAD+  (cytosol)
   Genes: WP_014642069.1 or WP_014644176.1

29. 3-hydroxyacyl-CoA dehydratase (3-hydroxydecanoyl-CoA), EC 4.2.1.74
   (S)-3-Hydroxydecanoyl-CoA <-> Trans-Dec-2-enoyl-CoA + H2O  (cytosol)
   Genes: WP_014642074.1 or WP_014642449.1 or WP_014643102.1 or WP_014643404.1 or WP_014643952.1

30. Acyl-CoA dehydrogenase (decanoyl-CoA), EC 1.3.99.3
   Decanoyl-CoA (n-C10:0CoA) + FAD <-> Trans-Dec-2-enoyl-CoA + FADH2  (cytosol)
   Genes: WP_014641801.1 or WP_014641819.1 or WP_014644257.1

31. 3-hydroxyacyl-CoA dehydrogenase (3-oxodecanoyl-CoA), EC 1.1.1.35
   (S)-3-Hydroxydecanoyl-CoA + NAD+ -> 3-Oxodecanoyl-CoA + H+ + NADH  (cytosol)
   Genes: WP_014644682.1 or WP_014645157.1

32. Acetyl-CoA C-acyltransferase (decanoyl-CoA) (r), EC 2.3.1.9
   3-Oxododecanoyl-CoA + CoA -> Acetyl-CoA + Decanoyl-CoA (n-C10:0CoA)  (cytosol)
   Genes: WP_014642297.1

33. Acetyl-CoA C-acyltransferase (dodecanoyl-CoA) (r), EC 2.3.1.9
   Acetyl-CoA + Dodecanoyl-CoA (n-C12:0CoA) <-> 3-Oxotetradecanoyl-CoA + CoA  (cytosol)
   Genes: WP_014642297.1

34. 3-hydroxyacyl-CoA dehydrogenase (3-oxotetradecanoyl-CoA), EC 1.1.1.35
   3-Oxotetradecanoyl-CoA + H+ + NADH <-> (S)-3-Hydroxytetradecanoyl-CoA + NAD+  (cytosol)
   Genes: WP_014642069.1 or WP_014644176.1

35. 3-hydroxyacyl-CoA dehydrogenase (3-oxotetradecanoyl-CoA), EC 1.1.1.35
   (S)-3-Hydroxytetradecanoyl-CoA + NAD+ -> 3-Oxotetradecanoyl-CoA + H+ + NADH  (cytosol)
   Genes: WP_014644682.1 or WP_014645157.1

36. Acetyl-CoA C-acyltransferase (tetradecanoyl-CoA) (r), EC 2.3.1.9
   Acetyl-CoA + Tetradecanoyl-CoA (n-C14:0CoA) <-> 3-Oxohexadecanoyl-CoA + CoA  (cytosol)
   Genes: WP_014642297.1 or WP_014644175.1

37. 3-hydroxyacyl-CoA dehydrogenase (3-oxohexadecanoyl-CoA), EC 1.1.1.35
   3-Oxohexadecanoyl-CoA + H+ + NADH <-> (S)-3-Hydroxyhexadecanoyl-CoA + NAD+  (cytosol)
   Genes: WP_014642069.1 or WP_014644176.1

38. 3-hydroxyacyl-CoA dehydrogenase (3-oxohexadecanoyl-CoA), EC 1.1.1.35
   (S)-3-Hydroxyhexadecanoyl-CoA + NAD+ -> 3-Oxohexadecanoyl-CoA + H+ + NADH  (cytosol)
   Genes: WP_014644682.1 or WP_014645157.1

39. Acetyl-CoA acyltransferase (hexadecanoyl-CoA), (r)
   3-Oxooctadecanoyl-CoA + CoA <-> Acetyl-CoA + Palmitoyl-CoA (n-C16:0CoA)  (cytosol)
   Genes: WP_014642297.1

40. Acetyl-CoA carboxylase, EC 6.4.1.2
   Acetyl-CoA + ATP + Bicarbonate -> ADP + H+ + Malonyl-CoA + Phosphate  (cytosol)
   Genes: (WP_014643402.1 and WP_014643678.1) or (WP_014643494.1 and WP_014643713.1 and WP_014643714.1 and WP_014643998.1 and WP_014643999.1)

41. Malonyl-CoA-ACP transacylase, EC 2.3.1.86
   Acyl carrier protein + Malonyl-CoA <-> CoA + Malonyl-[acyl-carrier protein]  (cytosol)

42. 3-hydroxyacyl-CoA dehydrogenase (3-oxododecanoyl-CoA), EC 1.1.1.35
   3-Oxododecanoyl-CoA + H+ + NADH <-> (S)-3-Hydroxydodecanoyl-CoA + NAD+  (cytosol)
   Genes: WP_014642069.1 or WP_014644176.1

43. 3-hydroxyacyl-CoA dehydrogenase (3-oxododecanoyl-CoA), EC 1.1.1.35
   (S)-3-Hydroxydodecanoyl-CoA + NAD+ -> 3-Oxododecanoyl-CoA + H+ + NADH  (cytosol)
   Genes: WP_014644682.1 or WP_014645157.1

44. 3-hydroxyacyl-CoA dehydrogenase (3-oxooctadecanoyl-CoA), peroxisomal, EC 1.1.1.35
   3-Oxooctadecanoyl-CoA + H+ + NADH <-> (S)-3-Hydroxyoctadecanoyl-CoA + NAD+  (cytosol)
   Genes: WP_014642069.1

45. 3-hydroxyacyl-CoA dehydrogenase (3-oxooctadecanoyl-CoA), EC 1.1.1.35
   (S)-3-Hydroxyoctadecanoyl-CoA + NAD+ -> 3-Oxooctadecanoyl-CoA + H+ + NADH  (cytosol)
   Genes: WP_014644682.1

Genes: WP_014641820.1, WP_014642297.1, WP_014644865.1, WP_014644175.1, WP_014643402.1, WP_014643678.1, WP_014643494.1, WP_014643713.1, WP_014643714.1, WP_014643998.1, WP_014643999.1, WP_014641801.1, WP_014641819.1, WP_014644257.1, WP_014642074.1, WP_014642449.1, WP_014643102.1, WP_014644682.1, WP_014643404.1, WP_014643952.1, WP_014642069.1, WP_014645157.1, WP_014644176.1

Subsystem: Membrane Lipid Metabolism